One subsystem of EMBL GEMs Oceanibaculum pacificum MCCC 1A02656, a genome-scale metabolic model of Oceanibaculum pacificum MCCC 1A02656: 40 reactions and 28 genes.
The model file names no subsystems; reactions are grouped by the subsystem or pathway that their identifiers have in BiGG, VMH, KEGG or MetaCyc, so a group may be only a fragment of its pathway.

- N2-Acetyl-L-ornithine + H2O -> Acetate + Ornithine in the cytosol. Acetylornithine deacetylase (EC 3.5.1.16), encoded by WP_067552669.1 or WP_067556369.1.
- Carbamoyl phosphate + Ornithine <-> L-Citrulline + H+ + Phosphate in the cytosol. Ornithine carbamoyltransferase (EC 2.1.3.3), encoded by WP_067551888.1.
- L-Aspartate + ATP + L-Citrulline -> AMP + N(omega)-(L-Arginino)succinate + H+ + Diphosphate in the cytosol. Argininosuccinate synthase (EC 6.3.4.5), encoded by WP_067551637.1.
- N(omega)-(L-Arginino)succinate <-> L-Arginine + Fumarate in the cytosol. Argininosuccinate lyase (EC 4.3.2.1), encoded by WP_067551951.1.
- L-Arginine + Succinyl-CoA -> CoA + H+ + N2-Succinyl-L-arginine in the cytosol. Arginine succinyltransferase (EC 2.3.1.109), no gene assigned.
- 2 H+ + 2 H2O + N2-Succinyl-L-arginine -> CO2 + 2 Ammonium + N2-Succinyl-L-ornithine in the cytosol. Succinylarginine dihydrolase (EC 3.5.3.23), encoded by WP_067551779.1.
- 2-Oxoglutarate + N2-Succinyl-L-ornithine -> L-Glutamate + N2-Succinyl-L-glutamate 5-semialdehyde in the cytosol. Succinylornithine transaminase (EC 2.6.1.81), encoded by WP_067551779.1.
- Acetyl-CoA + L-Glutamate -> N-Acetyl-L-glutamate + CoA + H+ in the cytosol. N-acetylglutamate synthase (EC 2.3.1.1), encoded by WP_067553371.1.
- N-Acetyl-L-glutamate + ATP -> N-Acetyl-L-glutamyl 5-phosphate + ADP in the cytosol. Acetylglutamate kinase (EC 2.7.2.8), encoded by WP_067557642.1.
- N-Acetyl-L-glutamate 5-semialdehyde + NADP+ + Phosphate <-> N-Acetyl-L-glutamyl 5-phosphate + H+ + NADPH in the cytosol. N-acetyl-g-glutamyl-phosphate reductase (EC 1.2.1.38), no gene assigned.
- N2-Acetyl-L-ornithine + 2-Oxoglutarate <-> N-Acetyl-L-glutamate 5-semialdehyde + L-Glutamate in the cytosol. Acetylornithine transaminase (EC 2.6.1.11), encoded by WP_067551779.1 or WP_067554529.1.
- N-Acetyl-L-glutamate 5-semialdehyde + H2O -> Acetate + L-Glutamate 5-semialdehyde in the cytosol. N-acetylornithine deacetylase, encoded by WP_067552669.1 or WP_067556369.1.
- L-Glutamate 5-semialdehyde -> 1-Pyrroline-5-carboxylate + H+ + H2O in the cytosol. L-glutamate 5-semialdehyde dehydratase (spontaneous), spontaneous (no gene).
- 1-Pyrroline-5-carboxylate + 2 H2O + NAD+ -> L-Glutamate + H+ + NADH in the cytosol. 1-pyrroline-5-carboxylate dehydrogenase (EC 1.5.1.12), encoded by WP_067558952.1.
- ATP + L-Glutamate -> ADP + L-Glutamate 5-phosphate in the cytosol. Glutamate 5-kinase (EC 2.7.2.11), encoded by WP_067555783.1.
- L-Glutamate 5-phosphate + H+ + NADPH -> L-Glutamate 5-semialdehyde + NADP+ + Phosphate in the cytosol. Glutamate-5-semialdehyde dehydrogenase (EC 1.2.1.41), encoded by WP_084462689.1.
- L-Glutamate + 2-keto-4-methylthiobutyrate -> 2-Oxoglutarate + L-Methionine in the cytosol. 2-keto-4-methylthiobutyrate transamination (EC 2.6.1.5, 2.6.1.57), encoded by WP_067559079.1.
- 4-Aminobutanoate + 2-Oxoglutarate -> L-Glutamate + Succinic semialdehyde in the cytosol. 4-aminobutyrate transaminase (EC 2.6.1.19), encoded by WP_067551779.1 or WP_067554529.1 or WP_067557357.1.
- H2O + NAD+ + Succinic semialdehyde -> 2 H+ + NADH + Succinate in the cytosol. Succinate-semialdehyde dehydrogenase (NAD) (EC 1.2.1.24), encoded by WP_067552866.1.
- H2O + NADP+ + Succinic semialdehyde -> 2 H+ + NADPH + Succinate in the cytosol. Succinate-semialdehyde dehydrogenase (NADP) (EC 1.2.1.79), encoded by WP_067552866.1 or WP_067553227.1.
- 2-Oxoglutarate + Ornithine -> L-Glutamate + L-Glutamate 5-semialdehyde in the cytosol. Ornithine transaminase (EC 2.6.1.13), encoded by WP_067551779.1 or WP_067554529.1.
- 2-Oxoglutarate + Putrescine -> 4-Aminobutanal + L-Glutamate in the cytosol. Putrescine Transaminase (EC 2.6.1.82), encoded by WP_067554529.1.
- 4-Aminobutanal + H2O + NAD+ -> 4-Aminobutanoate + 2 H+ + NADH in the cytosol. Aminobutyraldehyde dehydrogenase (EC 1.2.1.3), no gene assigned.
- 1-Pyrroline-5-carboxylate + 2 H+ + NADPH -> NADP+ + L-Proline in the cytosol. Pyrroline-5-carboxylate reductase (EC 1.5.1.2), encoded by WP_067553601.1.
- FAD + L-Proline -> 1-Pyrroline-5-carboxylate + FADH2 + H+ in the cytosol. Proline dehydrogenase (EC 1.5.99.8), encoded by WP_067558952.1.
- H2O + NAD+ + N2-Succinyl-L-glutamate 5-semialdehyde -> 2 H+ + NADH + N2-Succinyl-L-glutamate in the cytosol. Succinylglutamic semialdehyde dehydrogenase (EC 1.2.1.71), no gene assigned.
- H2O + N2-Succinyl-L-glutamate -> L-Glutamate + Succinate in the cytosol. Succinylglutamate desuccinylase (EC 3.5.1.96), no gene assigned.
- Ornithine -> Ammonium + L-Proline in the cytosol. Ornithine cyclodeaminase (EC 4.3.1.12), encoded by WP_067555046.1.
- H+ + Ornithine -> CO2 + Putrescine in the cytosol. Ornithine Decarboxylase (EC 4.1.1.17), encoded by WP_067556063.1 or WP_067558903.1.
- S-Adenosylmethioninamine + Putrescine -> 5-Methylthioadenosine + H+ + Spermidine in the cytosol. Spermidine synthase (EC 2.5.1.16), no gene assigned.
- 5-Methylthioadenosine + Phosphate -> Adenine + 5-Methylthio-5-deoxy-D-ribose 1-phosphate in the cytosol. 5  methylthioadenosine phosphorylase (EC 2.4.2.28), encoded by WP_067553523.1.
- 5-Methylthio-5-deoxy-D-ribose 1-phosphate <-> 5-Methylthio-5-deoxy-D-ribulose 1-phosphate in the cytosol. 5-methylthioribose-1-phosphate isomerase (EC 5.3.1.23), encoded by WP_067557352.1.
- 5-Methylthio-5-deoxy-D-ribulose 1-phosphate -> H2O + 2,3-diketo-5-methylthio-1-phosphopentane in the cytosol. 5-Methylthio-5-deoxy-D-ribulose 1-phosphate dehydratase (EC 4.2.1.109), no gene assigned.
- 3 H2O + 2,3-diketo-5-methylthio-1-phosphopentane -> Formate + 6 H+ + Phosphate + 2-keto-4-methylthiobutyrate in the cytosol. 2 3 diketo 5 methylthio 1 phosphopentane degradation reaction, no gene assigned.
- ATP + Reduced glutathione + Spermidine -> ADP + Glutathionylspermidine + H+ + Phosphate in the cytosol. Glutathionylspermidine synthetase (EC 6.3.1.8, 6.3.1.9), encoded by WP_067559856.1.
- Glutathionylspermidine + H2O -> Reduced glutathione + Spermidine in the cytosol. Glutathionylspermidine amidase (EC 3.5.1.-, 3.5.1.78), encoded by WP_067559856.1.
- S-Adenosyl-L-methionine + H+ -> S-Adenosylmethioninamine + CO2 in the cytosol. Adenosylmethionine decarboxylase (EC 4.1.1.50), no gene assigned.
- Agmatine + H2O -> Putrescine + Urea in the cytosol. Agmatinase (EC 3.5.3.11), encoded by WP_084462846.1.
- H2O + L-Prolinylglycine -> Glycine + L-Proline in the cytosol. Aminopeptidase (pro-gly), encoded by WP_067555921.1 or WP_067559673.1 or WP_084462844.1.
- 2 ATP + L-Glutamine + H2O + Bicarbonate -> 2 ADP + Carbamoyl phosphate + L-Glutamate + 2 H+ + Phosphate in the cytosol. Carbamoyl-phosphate synthase (glutamine-hydrolysing) (EC 6.3.5.5), encoded by WP_067559695.1.

Genes: WP_067551779.1, WP_067554529.1, WP_067557357.1, WP_067557642.1, WP_067553371.1, WP_067552669.1, WP_067556369.1, WP_084462846.1, WP_067555921.1, WP_067559673.1, WP_084462844.1, WP_067551951.1, WP_067551637.1, WP_067559695.1, WP_084462689.1, WP_067555783.1, WP_067559856.1, WP_067553523.1, WP_067557352.1, WP_067551888.1, WP_067555046.1, WP_067556063.1, WP_067558903.1, WP_067558952.1, WP_067553601.1, WP_067552866.1, WP_067553227.1, WP_067559079.1

Subsystem: Arginine and proline metabolism